Organism: Vaccinium macrocarpon
Source: MapMan bin assignment (PLAZA 5.0)

Genes assigned to this bin (1):
- vmacro19212

MapMan bin: Vesicle trafficking > Golgi-ER retrograde trafficking > vesicle tethering > COG tethering complex > component COG2
Identifier: 22.2.3.1.2
Parent bin: Vesicle trafficking > Golgi-ER retrograde trafficking > vesicle tethering > COG tethering complex
